AMP biosynthesis via de novo pathway in Wenxinia marina DSM 24838

Class: Purine metabolism. Proteins placed by automatic annotation (unreviewed entries).

Sub-pathway: AMP from IMP
Step 1 of 2: adenylosuccinate synthase (EC 6.3.4.4). Genes: purA (Wenmar_03197, A0A0D0Q702)
  IMP + L-aspartate + GTP = N(6)-(1,2-dicarboxyethyl)-AMP + GDP + phosphate + 2 H(+) [RHEA:15753]
Step 2 of 2: adenylosuccinate lyase (EC 4.3.2.2). Genes: Wenmar_02697 (A0A0D0Q330)
  N(6)-(1,2-dicarboxyethyl)-AMP = fumarate + AMP [RHEA:16853]
  (2S)-2-[5-amino-1-(5-phospho-beta-D-ribosyl)imidazole-4-carboxamido]succinate = 5-amino-1-(5-phospho-beta-D-ribosyl)imidazole-4-carboxamide + fumarate [RHEA:23920]
